# Peptidoglycan biosynthesis - Neorhizobium galegae bv. officinalis bv. officinalis HAMBI 1141
KEGG pathway ngl00550
Organism: Neorhizobium galegae bv. officinalis bv. officinalis HAMBI 1141 (Prokaryotes > Bacteria > Alphaproteobacteria > Neorhizobium)
The steps and any description are KEGG's general ones. This genome's genes are matched to them by orthology.
Class: Metabolism > Glycan biosynthesis and metabolism

[Reactions]
- UDP-N-acetyl-alpha-D-glucosamine => UDP-N-acetyl-3-(1-carboxyvinyl)-D-glucosamine. Phosphoenolpyruvate + UDP-N-acetyl-alpha-D-glucosamine <=> UDP-N-acetyl-3-(1-carboxyvinyl)-D-glucosamine + Orthophosphate (R00660, EC 2.5.1.7). Catalysed by UDP-N-acetylglucosamine 1-carboxyvinyltransferase: RG1141_CH22780, RG1141_PA05640.
- UDP-N-acetyl-3-(1-carboxyvinyl)-D-glucosamine => UDP-N-acetylmuramate. UDP-N-acetylmuramate + NAD+ <=> UDP-N-acetyl-3-(1-carboxyvinyl)-D-glucosamine + NADH + H+ (R03191, EC 1.3.1.98). Catalysed by UDP-N-acetylmuramate dehydrogenase: RG1141_CH20960.
- UDP-N-acetylmuramate => UDP-N-acetylmuramoyl-L-alanine. ATP + UDP-N-acetylmuramate + L-Alanine <=> ADP + Orthophosphate + UDP-N-acetylmuramoyl-L-alanine (R03193, EC 6.3.2.8). Catalysed by UDP-N-acetylmuramate--alanine ligase: RG1141_CH20970.
- UDP-N-acetylmuramoyl-L-alanine => UDP-N-acetylmuramoyl-L-alanyl-D-glutamate. ATP + UDP-N-acetylmuramoyl-L-alanine + D-Glutamate <=> ADP + Orthophosphate + UDP-N-acetylmuramoyl-L-alanyl-D-glutamate (R02783, EC 6.3.2.9). Catalysed by UDP-N-acetylmuramoylalanine--D-glutamate ligase: RG1141_CH21000.
- UDP-N-acetylmuramoyl-L-alanyl-gamma-D-glutamyl-L-lysine + D-Alanyl-D-alanine => UDPMurNAc(oyl-L-Ala-D-gamma-Glu-L-Lys-D-Ala-D-Ala). ATP + UDP-N-acetylmuramoyl-L-alanyl-gamma-D-glutamyl-L-lysine + D-Alanyl-D-alanine <=> ADP + Orthophosphate + UDPMurNAc(oyl-L-Ala-D-gamma-Glu-L-Lys-D-Ala-D-Ala) (R04573, EC 6.3.2.10). Catalysed by UDP-N-acetylmuramoyl-tripeptide--D-alanyl-D-alanine ligase: RG1141_CH21020.
- UDPMurNAc(oyl-L-Ala-D-gamma-Glu-L-Lys-D-Ala-D-Ala) + di-trans,poly-cis-Undecaprenyl phosphate => MurAc(oyl-L-Ala-D-gamma-Glu-L-Lys-D-Ala-D-Ala)-diphospho-undecaprenol. UDPMurNAc(oyl-L-Ala-D-gamma-Glu-L-Lys-D-Ala-D-Ala) + di-trans,poly-cis-Undecaprenyl phosphate <=> UMP + MurAc(oyl-L-Ala-D-gamma-Glu-L-Lys-D-Ala-D-Ala)-diphospho-undecaprenol (R05629, EC 2.7.8.13). Catalysed by phospho-N-acetylmuramoyl-pentapeptide-transferase: RG1141_CH21010.
- MurAc(oyl-L-Ala-D-gamma-Glu-L-Lys-D-Ala-D-Ala)-diphospho-undecaprenol => Undecaprenyl-diphospho-N-acetylmuramoyl-(N-acetylglucosamine)-L-alanyl-gamma-D-glutamyl-L-lysyl-D-alanyl-D-alanine. MurAc(oyl-L-Ala-D-gamma-Glu-L-Lys-D-Ala-D-Ala)-diphospho-undecaprenol + UDP-N-acetyl-alpha-D-glucosamine <=> Undecaprenyl-diphospho-N-acetylmuramoyl-(N-acetylglucosamine)-L-alanyl-gamma-D-glutamyl-L-lysyl-D-alanyl-D-alanine + UDP (R05662, EC 2.4.1.227). Catalysed by UDP-N-acetylglucosamine--N-acetylmuramyl-(pentapeptide) pyrophosphoryl-undecaprenol N-acetylglucosamine transferase: RG1141_CH20980.
- UDP-N-acetylmuramoyl-L-alanyl-D-glutamate => UDP-N-acetylmuramoyl-L-alanyl-gamma-D-glutamyl-meso-2,6-diaminopimelate. ATP + UDP-N-acetylmuramoyl-L-alanyl-D-glutamate + meso-2,6-Diaminoheptanedioate <=> ADP + Orthophosphate + UDP-N-acetylmuramoyl-L-alanyl-gamma-D-glutamyl-meso-2,6-diaminopimelate (R02788, EC 6.3.2.13). Catalysed by UDP-N-acetylmuramoyl-L-alanyl-D-glutamate--2,6-diaminopimelate ligase: RG1141_CH21030.
- UDP-N-acetylmuramoyl-L-alanyl-gamma-D-glutamyl-meso-2,6-diaminopimelate + D-Alanyl-D-alanine => UDP-N-acetylmuramoyl-L-alanyl-D-glutamyl-6-carboxy-L-lysyl-D-alanyl-D-alanine. ATP + UDP-N-acetylmuramoyl-L-alanyl-gamma-D-glutamyl-meso-2,6-diaminopimelate + D-Alanyl-D-alanine <=> ADP + Orthophosphate + UDP-N-acetylmuramoyl-L-alanyl-D-glutamyl-6-carboxy-L-lysyl-D-alanyl-D-alanine (R04617, EC 6.3.2.10). Catalysed by UDP-N-acetylmuramoyl-tripeptide--D-alanyl-D-alanine ligase: RG1141_CH21020.
- UDP-N-acetylmuramoyl-L-alanyl-D-glutamyl-6-carboxy-L-lysyl-D-alanyl-D-alanine + di-trans,poly-cis-Undecaprenyl phosphate => Undecaprenyl-diphospho-N-acetylmuramoyl-L-alanyl-D-glutamyl-meso-2,6-diaminopimeloyl-D-alanyl-D-alanine. UDP-N-acetylmuramoyl-L-alanyl-D-glutamyl-6-carboxy-L-lysyl-D-alanyl-D-alanine + di-trans,poly-cis-Undecaprenyl phosphate <=> UMP + Undecaprenyl-diphospho-N-acetylmuramoyl-L-alanyl-D-glutamyl-meso-2,6-diaminopimeloyl-D-alanyl-D-alanine (R05630, EC 2.7.8.13). Catalysed by phospho-N-acetylmuramoyl-pentapeptide-transferase: RG1141_CH21010.
- Undecaprenyl-diphospho-N-acetylmuramoyl-L-alanyl-D-glutamyl-meso-2,6-diaminopimeloyl-D-alanyl-D-alanine => Undecaprenyl-diphospho-N-acetylmuramoyl-(N-acetylglucosamine)-L-alanyl-D-glutamyl-meso-2,6-diaminopimeloyl-D-alanyl-D-alanine. Undecaprenyl-diphospho-N-acetylmuramoyl-L-alanyl-D-glutamyl-meso-2,6-diaminopimeloyl-D-alanyl-D-alanine + UDP-N-acetyl-alpha-D-glucosamine <=> Undecaprenyl-diphospho-N-acetylmuramoyl-(N-acetylglucosamine)-L-alanyl-D-glutamyl-meso-2,6-diaminopimeloyl-D-alanyl-D-alanine + UDP (R05032, EC 2.4.1.227). Catalysed by UDP-N-acetylglucosamine--N-acetylmuramyl-(pentapeptide) pyrophosphoryl-undecaprenol N-acetylglucosamine transferase: RG1141_CH20980.
- UDP-N-acetyl-3-(1-carboxyvinyl)-D-glucosamine => UDP-N-acetylmuramate. UDP-N-acetylmuramate + NADP+ <=> UDP-N-acetyl-3-(1-carboxyvinyl)-D-glucosamine + NADPH + H+ (R03192, EC 1.3.1.98). Catalysed by UDP-N-acetylmuramate dehydrogenase: RG1141_CH20960.
- D-Alanine <=> D-Alanyl-D-alanine. ATP + 2 D-Alanine <=> ADP + Orthophosphate + D-Alanyl-D-alanine (R01150, EC 6.3.2.4). Catalysed by D-alanine-D-alanine ligase: RG1141_CH20940.
- trans,trans-Farnesyl diphosphate => di-trans,poly-cis-Undecaprenyl diphosphate. trans,trans-Farnesyl diphosphate + 8 Isopentenyl diphosphate <=> di-trans,poly-cis-Undecaprenyl diphosphate + 8 Diphosphate (R06447, EC 2.5.1.31). Catalysed by undecaprenyl diphosphate synthase: RG1141_CH15370.
- di-trans,poly-cis-Undecaprenyl diphosphate => di-trans,poly-cis-Undecaprenyl phosphate. di-trans,poly-cis-Undecaprenyl diphosphate + H2O <=> di-trans,poly-cis-Undecaprenyl phosphate + Orthophosphate (R05627, EC 3.6.1.27). Catalysed by undecaprenyl-diphosphatase: RG1141_CH44890; undecaprenyl-diphosphatase: RG1141_PA00720.

[Other genes on the map]
- RG1141_CH37410: Monofunctional biosynthetic peptidoglycan transglycosylase [K03814; EC 2.4.99.28]
- RG1141_CH08310: Penicillin-binding protein, 1A family [K05366; EC 2.4.99.28, 3.4.16.4]
- RG1141_CH12450: Penicillin-binding protein 1A [K05366; EC 2.4.99.28, 3.4.16.4]
- RG1141_CH42650: Putative penicillin-binding protein pbpC/mrcB-like [K05366; EC 2.4.99.28, 3.4.16.4]
- RG1141_CH23390: Putative penicillin-binding protein pbpC/mrcB-like [K05366; EC 2.4.99.28, 3.4.16.4]
- RG1141_CH37640: Penicillin-binding protein 1C [K05367; EC 2.4.99.28]
- RG1141_CH21040: Peptidoglycan glycosyltransferase [K03587; EC 3.4.16.4]
- RG1141_CH17870: Serine-type D-Ala-D-Ala carboxypeptidase [K07258; EC 3.4.16.4]
- RG1141_CH26360: D-alanyl-D-alanine carboxypeptidase [K07258; EC 3.4.16.4]
